Phenylpropanoid biosynthesis

Organism: Trifolium pratense
Source: Plant Reactome R-TPR-1119316; GO: phenylpropanoid biosynthetic process (GO:0009699)

Inferred computationally, by protein orthology, from the curated rice pathway; names of forms and residue numbers follow that pathway's proteins.

Part of: Secondary metabolism

Steps, following the curated links (steps without a link are placed after those that make their inputs):

Step 1. 4-coumaroyl-CoA+shikimate+coumaroyl-CoA->4-coumaroylshikimate+coenzyme A
4-coumaroyl-CoA + SKM + coumaroyl-CoA => 4-coumaroylshikimate + CoA-SH
Location: cytosol
Enzyme or catalyst: Tp57577_TGAC_v2_gene3341, acyltransferase activity, transferring groups other than amino-acyl groups (EC 2.3.1)
Where:
  SKM = shikimic acid
  4-coumaroylshikimate = 4-coumaroylshikimic acid
  CoA-SH = coenzyme A(4-)
Next: step 2

Step 2. 4-coumaroylshikimate+NADPH+O2->caffeoylshikimate+NADP++H2O
4-coumaroylshikimate + NADPH + H+ + O2 => caffeoylshikimate + NADP+ + H2O
Location: cytosol
Enzyme or catalyst: Tp57577_TGAC_v2_gene23187, monooxygenase activity
Next: step 3

Step 3. caffeoylshikimate+coenzyme A->caffeoyl-CoA+shikimate
caffeoylshikimate + CoA-SH => caffeoyl-CoA + SKM
Location: cytosol
Enzyme or catalyst: Tp57577_TGAC_v2_gene3341, acyltransferase activity, transferring groups other than amino-acyl groups (EC 2.3.1)

Step 4. 4-coumaroyl-CoA+quinate+coumaroyl-CoA->4-coumaroylquinate+coenzyme A
4-coumaroyl-CoA + quinate + coumaroyl-CoA => 4-coumaroylquinate + CoA-SH
Location: cytosol
Enzyme or catalyst: Tp57577_TGAC_v2_gene3341, acyltransferase activity, transferring groups other than amino-acyl groups (EC 2.3.1)
Where:
  quinate = (-)-quinic acid
Next: step 5

Step 5. 4-coumaroylquinate+NADPH+O2->caffeoylquinate+NADP++H2O
4-coumaroylquinate + NADPH + H+ + O2 => caffeoylquinate + NADP+ + H2O
Location: cytosol
Enzyme or catalyst: Tp57577_TGAC_v2_gene23187, monooxygenase activity
Next: step 6

Step 6. caffeoylquinate+coenzyme A->caffeoyl-CoA+quinate
caffeoylquinate + CoA-SH => caffeoyl-CoA + quinate
Location: cytosol
Enzyme or catalyst: Tp57577_TGAC_v2_gene3341, acyltransferase activity, transferring groups other than amino-acyl groups (EC 2.3.1)

Step 7. 4-coumaroyl-CoA+coumaroyl-CoA+NADPH->coumaraldehyde+NADP++coenzyme A
4-coumaroyl-CoA + coumaroyl-CoA + NADPH + H+ => coumaraldehyde + NADP+ + CoA-SH
Location: cytosol
Enzyme or catalyst: Homologues of cinnamoyl-CoA reductase (LOC_OS08G34280.1), cinnamoyl-CoA reductase (NADP+) activity (EC 1.2.1.44)
Where:
  Homologues of cinnamoyl-CoA reductase (LOC_OS08G34280.1) = any of Tp57577_TGAC_v2_gene19156, Tp57577_TGAC_v2_gene38708
Next: step 8

Step 8. coumaraldehyde+NADPH->coumaryl-alcohol+NADP+
coumaraldehyde + NADPH + H+ => coumaryl-alcohol + NADP+
Location: cytosol

Step 9. feruloyl-CoA+NADPH->coniferyl aldehyde+NADP++coenzyme A
feruloyl-CoA + NADPH => coniferyl aldehyde + NADP+ + CoA-SH
Location: cytosol
Enzyme or catalyst: Homologues of cinnamoyl-CoA reductase (LOC_OS08G34280.1), cinnamoyl-CoA reductase (NADP+) activity (EC 1.2.1.44)
Where:
  feruloyl-CoA = trans-feruloyl-CoA
Next: step 10, step 11

Step 10. coniferyl aldehyde+NADPH+O2->5-hydroxy-coniferaldehyde+NADP++H2O
NADPH + O2 + H+ + coniferyl aldehyde => 5-hydroxy-coniferaldehyde + NADP+ + H2O
Location: cytosol
Enzyme or catalyst: Homologues of cytochrome P450 (LOC_OS10G36848.1), monooxygenase activity
Where:
  Homologues of cytochrome P450 (LOC_OS10G36848.1) = any of Tp57577_TGAC_v2_gene16234, Tp57577_TGAC_v2_gene33354, Tp57577_TGAC_v2_gene2370, Tp57577_TGAC_v2_gene26956, Tp57577_TGAC_v2_gene7089

Step 11. coniferyl aldehyde+NADPH->coniferyl alcohol+NADP+
coniferyl aldehyde + NADPH + H+ => coniferyl alcohol + NADP+
Location: cytosol
Enzyme or catalyst: LOC123902781, cinnamyl-alcohol dehydrogenase activity (EC 1.1.1.195)
Where:
  coniferyl alcohol = coniferol

Step 12. sinapaldehyde+NADPH->sinapyl-alcohol+NADP+
sinapaldehyde + NADPH + H+ => sinapyl-alcohol + NADP+
Location: cytosol
Enzyme or catalyst: LOC123902781, cinnamyl-alcohol dehydrogenase activity (EC 1.1.1.195)
Where:
  sinapaldehyde = (E)-sinapaldehyde

Participating genes (10): LOC123902781, Tp57577_TGAC_v2_gene16234, Tp57577_TGAC_v2_gene19156, Tp57577_TGAC_v2_gene23187, Tp57577_TGAC_v2_gene2370, Tp57577_TGAC_v2_gene26956, Tp57577_TGAC_v2_gene33354, Tp57577_TGAC_v2_gene3341, Tp57577_TGAC_v2_gene38708, Tp57577_TGAC_v2_gene7089